pyridoxal 5'-phosphate salvage II (plants)

Organism: Solanum pennellii
Source: SpennelliiCyc enzyme list, placed on PMN pathways by enzyme name (computationally predicted pathway/genome database)

Reactions in order:
1. pyridoxine 5'-phosphate + H2O => pyridoxine + phosphate (EC 3.1.3.74; RXN-14181; location: periplasm (sensu Gram-negative Bacteria))
   no enzyme is linked to this step in the database
   follows step 2
2. ATP + pyridoxine => H+ + ADP + pyridoxine 5'-phosphate (EC 2.7.1.35; PNKIN-RXN)
   no enzyme is linked to this step in the database
   follows step 3, 4
3. dioxygen + pyridoxine 5'-phosphate => hydrogen peroxide + pyridoxal 5'-phosphate (EC 1.4.3.5; PNPOXI-RXN)
   enzyme: pyridoxine 5'-phosphate oxidase, encoded by Sopen03g032820, Sopen03g032830, Sopen05g028950
   follows step 4, 5
4. H+ + NADPH + pyridoxal <=> NADP+ + pyridoxine (EC 1.1.1.65; PYRIDOXINE-4-DEHYDROGENASE-RXN)
   enzyme: pyridoxine 4-dehydrogenase, encoded by Sopen07g023140, Sopen03g022320
   follows step 5
5. pyridoxal + ATP => pyridoxal 5'-phosphate + H+ + ADP (EC 2.7.1.35; PYRIDOXKIN-RXN)
   enzyme: pyridoxal kinase, encoded by Sopen02g035960
   follows step 9, 3
6. pyridoxamine 5'-phosphate + H2O => pyridoxamine + phosphate (EC 3.1.3.74; RXN-14046)
   no enzyme is linked to this step in the database
   follows step 8, 7
7. ATP + pyridoxamine => H+ + ADP + pyridoxamine 5'-phosphate (EC 2.7.1.35; PYRAMKIN-RXN)
   no enzyme is linked to this step in the database
   follows step 8
8. dioxygen + H2O + pyridoxamine 5'-phosphate => ammonium + hydrogen peroxide + pyridoxal 5'-phosphate (EC 1.4.3.5; PMPOXI-RXN)
   enzyme: pyridoxamine 5'-phosphate oxidase, encoded by Sopen03g032820, Sopen03g032830, Sopen05g028950
   follows step 6
9. pyridoxal 5'-phosphate + H2O => pyridoxal + phosphate (EC 3.1.3.74; 3.1.3.74-RXN; location: periplasm (sensu Gram-negative Bacteria), cytosol)
   enzyme: pyridoxal phosphatase, encoded by Sopen12g019010, Sopen06g032720, Sopen09g005660, Sopen09g030690, Sopen01g030560, Sopen05g006630
   follows step 5, 3

Genes (12): Sopen03g032820, Sopen03g032830, Sopen05g028950, Sopen07g023140, Sopen03g022320, Sopen02g035960, Sopen12g019010, Sopen06g032720, Sopen09g005660, Sopen09g030690, Sopen01g030560, Sopen05g006630

Identifier: PWY-7204
Synonyms: vitamin B6 salvage (plants)
Pathway class: Vitamin B6 Biosynthesis
Evidence in the reference record: computational

Summary (from the reference record of this pathway):
Vitamin B6 is a group term for pyridoxal (PL), pyridoxine (PN), pyridoxamine (PM) and their 5'-phosphorylated derivatives pyridoxal 5'-phosphate (PLP), pyridoxine 5'-phosphate (PNP) and pyridoxamine 5'-phosphate (PMP) which are also referred to as vitamers. Plants, fungi and bacteria possess the biosynthetic capability to produce vitamin B6 via a de novo PLP biosynthesis [PMID 17822383] however auxotrophic organisms such as mammalians require the external uptake of the non-phosphorylated vitamers which are then being converted to PLP in the intracellular vitamin B6 salvage pathway [PMID 15483325]. Pyridoxal 5'-phosphate is considered the active form of vitamin B6 and is involved as essential cofactor in amino acid biosynthetic pathways [PMID 7840669] [PMID 11402193] [PMID 11344332] and a diversity of other enzymatic reactions [PMID 17512961] [PMID 19145213]. In plants, PLP is known as cofactor of various key enzymes which play a role in ethylene biosynthesis [PMID 10557240], chlorophyll and tetrapyrrole synthesis [PMID 12767809], de novo sphingolipid biosynthesis [PMID 11171191] and carbohydrate metabolism [PMID 6778873]. Moreover, vitamers have been shown to have antioxidant properties impeding the formation of reactive oxygen species (ROS) and are considered to be involved in stress response pathways [PMID 10687384] [PMID 17227548] [PMID 19903353] [PMID 19145213]. The vitamin B6 salvage pathway for plants is very similar to the bacterial variant (see pyridoxal 5'-phosphate salvage I). Three enzymes from plants catalyzing main reactions in the salvage pathway have been characterized so far. The non-phophorylated vitamers PL, PN, and PM are phosphorylated to PLP, PNP, and PMP through pyridoxal kinase(s). So far the phosphorylation of pyridoxal to pyridoxal 5'-phosphate has been demonstrated in wheat and Arabidopsis. Although not tested as substrates in these experiments it is expected that the pyridoxal kinase works likewise with pyridoxine and pyridoxamine [PMID 12244454] [PMID 15499907]. The reverse reactions catalyzed by phosphatases have been suggested based on homologues of microbial and animal genes that exist in plant genomes but no enzymes have been reported yet. The formed phosphorylated vitamers, i.e. pyridoxine 5'-phosphate and pyridoxamine 5'-phosphate are converted to pyridoxal 5'-phosphate by the catalytic action of pyridoxine/pyrimidine 5'-phosphate oxidases [PMID 17224143] [PMID 7138019]. In addition, a pyridoxal reductase from Arabidopsis has been purified that catalyzes the NADPH-dependent reduction of pyridoxal to pyridoxine [PMID 21533842]. Hence, it appears that plants, with the vitamin B6 salvage pathway, maintain pools of the various vitamers and possess the ability to generate and recycle non-phosphorylated and phosphorylated forms which upon demand generate the active vitamin B6 pyridoxal 5'-phosphate.
